Glycine cleavage in Lysobacter enzymogenes M497-1

Genome GCF_002355975.1 (Gammaproteobacteria); 5 of 5 orthologous groups present.

- GcvP1, Glycine cleavage system protein P (pyridoxal-binding), N-terminal domain (COG0403; EC 1.4.4.2): LEN_RS16860 (WP_096379251.1, 952 aa)
- GcvP2, Glycine cleavage system protein P (pyridoxal-binding), C-terminal domain (COG1003; EC 1.4.4.2): LEN_RS16860 (WP_096379251.1, 952 aa)
- GcvT, Glycine cleavage system protein T (aminomethyltransferase) (COG0404; EC 2.1.2.10): LEN_RS18980 (WP_096379764.1, 373 aa)
- GcvH, Glycine cleavage system protein H (lipoate-binding) (COG0509): LEN_RS18970 (WP_074864332.1, 131 aa)
- Lpd, Dihydrolipoyl dehydrogenase (COG1249; EC 1.8.1.4): LEN_RS11385 (WP_096377905.1, 474 aa), LEN_RS17250 (WP_096379315.1, 457 aa), LEN_RS21100 (WP_096380840.1, 611 aa)
